Molybdopterin biosynthesis in Cupriavidus alkaliphilus

Class: Cofactor biosynthesis. Proteins placed by automatic annotation (unreviewed entries).

Member: molybdopterin synthase (EC 2.8.1.12). Genes: FHX61_001048 (A0A7W4YQI3)
  2 [molybdopterin-synthase sulfur-carrier protein]-C-terminal-Gly-aminoethanethioate + cyclic pyranopterin phosphate + H2O = molybdopterin + 2 [molybdopterin-synthase sulfur-carrier protein]-C-terminal Gly-Gly + 2 H(+) [RHEA:26333]
Member: molybdopterin adenylyltransferase (EC 2.7.7.75). Genes: FHX61_000590 (A0A1C3U380)
  molybdopterin + ATP + H(+) = adenylyl-molybdopterin + diphosphate [RHEA:31331]
Member: molybdopterin molybdotransferase (EC 2.10.1.1). Genes: FHX61_000771 (A0A7W4V6W7), FHX61_001046 (A0A7W4V8M4)
  adenylyl-molybdopterin + molybdate = Mo-molybdopterin + AMP + H(+) [RHEA:35047]
Member: GTP 3',8-cyclase (EC 4.1.99.22). Genes: moaA (FHX61_000773, A0A7W4V6U9)
  GTP + AH2 + S-adenosyl-L-methionine = (8S)-3',8-cyclo-7,8-dihydroguanosine 5'-triphosphate + 5'-deoxyadenosine + L-methionine + A + H(+) [RHEA:49576]
Member: cyclic pyranopterin monophosphate synthase (EC 4.6.1.17). Genes: moaC (FHX61_003393, A0A7W4VD21)
  (8S)-3',8-cyclo-7,8-dihydroguanosine 5'-triphosphate = cyclic pyranopterin phosphate + diphosphate [RHEA:49580]
